1756150.10 (emmamglass/ProbioticsAndWomensHealth): Pyruvate metabolism
Organism: Elizabethkingia ursingii
12 reactions and 21 genes.
The model file names no subsystems; reactions are grouped by the subsystem or pathway that their identifiers have in BiGG, VMH, KEGG or MetaCyc, so a group may be only a fragment of its pathway.
The model names genes by KEGG entries, such as egv:EGCR1_01700. These are probably homologs, not this organism's own genes.

1. (R)-S-Lactoylglutathione methylglyoxal-lyase (isomerizing), EC 4.4.1.5
   (R)-S-Lactoylglutathione <=> 2-Oxopropanal + GSH  (cytosol)
   Genes: egv:EGCR1_01700 or pbut:DTO10_22580 or bsd:BLASA_2513 or far:ABE41_008000 or pcv:BCS7_06330 or nin:NADRNF5_1816

2. Glyoxalase Ii, EC 3.1.2.6
   H2O + (R)-S-Lactoylglutathione <=> D-Lactate + GSH + H+  (cytosol)
   Genes: fnt:HMPREF0405_00630 or ego:BBD34_11380 or ego:BBD34_03150 or fba:FIC_01582 or ego:BBD34_09900

3. (R)-Lactate Hydro-Lyase, EC 4.2.1.130
   H2O + 2-Oxopropanal => H+ + D-Lactate  (cytosol)
   Genes: amyc:CU254_23335

4. L-Lactate Dehydrogenase (Ferricytochrome), EC 1.1.2.3
   L-Lactate + 2 Cytochrome c3+ <=> Pyruvate + 2 H+ + 2 Cytochrome c2+  (cytosol)
   Genes: spiu:SPICUR_03650

5. Malate Dehydrogenase (Oxaloacetate Decarboxylating) (Nadp+), EC 1.1.1.40
   L-Malate + NADP <=> Pyruvate + NADPH + CO2  (cytosol)
   Genes: elz:FCS00_14080

6. NTP:pyruvate O2-phosphotransferase, EC 2.7.1.40
   NTP + Pyruvate <=> NDP + Phosphoenolpyruvate + H+  (cytosol)
   Genes: ego:BBD34_11015 or mlp:MLM_2537

7. Phosphoenolpyruvate Carboxylase, EC 4.1.1.31
   H2O + CO2 + Phosphoenolpyruvate <=> Phosphate + Oxaloacetate + H+  (cytosol)
   Genes: ego:BBD34_18215

8. (S)-Malate:(acceptor) oxidoreductase, EC 1.1.5.4
   FAD + L-Malate <=> Oxaloacetate + FADH2  (cytosol)
   Genes: ego:BBD34_15290

9. Pyruvate:Ubiquinone Oxidoreductase, EC 1.2.5.1
   Ferricytochrome b1 + H2O + Pyruvate <=> Ferrocytochrome b1 + CO2 + Acetate + 2 H+  (cytosol)
   Genes: ego:BBD34_01710

10. ATP:acetate adenylyltransferase, EC 6.2.1.1
   ATP + Acetate => Acetyl adenylate + PPi  (cytosol)
   Genes: ego:BBD34_18590

11. Acetyl Adenylate:Coa Acetyltransferase, EC 6.2.1.1
   CoA + Acetyl adenylate <=> AMP + Acetyl-CoA + H+  (cytosol)
   Genes: ego:BBD34_18590

12. Malate Synthase, EC 2.3.3.9, 4.1.3.2
   H2O + Acetyl-CoA + Glyoxalate => CoA + H+ + L-Malate  (cytosol)
   Genes: elz:FCS00_07695